One subsystem of EMBL GEMs Amycolatopsis australiensis DSM 44671, a genome-scale metabolic model of Amycolatopsis australiensis DSM 44671: 19 reactions and 26 genes.
The model file names no subsystems; reactions are grouped by the subsystem or pathway that their identifiers have in BiGG, VMH, KEGG or MetaCyc, so a group may be only a fragment of its pathway.

reaction | equation | compartment | EC | gene rule | PMID
3-deoxy-D-arabino-heptulosonate 7-phosphate synthetase | D-Erythrose 4-phosphate + H2O + Phosphoenolpyruvate → 2-Dehydro-3-deoxy-D-arabino-heptonate 7-phosphate + Phosphate | cytosol | 2.5.1.54 | WP_072477248.1 or WP_072480552.1 or WP_072480681.1 | -
3-dehydroquinate synthase | 2-Dehydro-3-deoxy-D-arabino-heptonate 7-phosphate → 3-Dehydroquinate + Phosphate | cytosol | 4.2.3.4 | WP_072480306.1 | -
3-dehydroquinate dehydratase, irreversible | 3-Dehydroquinate → 3-Dehydroshikimate + H2O | cytosol | 4.2.1.10 | WP_072480305.1 | -
Shikimate dehydrogenase | 3-Dehydroshikimate + H+ + Nicotinamide adenine dinucleotide phosphate - reduced ⇌ Nicotinamide adenine dinucleotide phosphate + Shikimate | cytosol | 1.1.1.282 | WP_072479204.1 or WP_072480318.1 | -
Shikimate kinase | ATP + Shikimate → ADP + H+ + Shikimate 5-phosphate | cytosol | 2.7.1.71 | WP_072480307.1 | -
3-phosphoshikimate 1-carboxyvinyltransferase | Phosphoenolpyruvate + Shikimate 5-phosphate ⇌ 5-O-(1-Carboxyvinyl)-3-phosphoshikimate + Phosphate | cytosol | 2.5.1.19 | WP_072476681.1 | -
Chorismate synthase | 5-O-(1-Carboxyvinyl)-3-phosphoshikimate → Chorismate + Phosphate | cytosol | 4.2.3.5 | WP_072480308.1 | -
Anthranilate synthase | Chorismate + L-Glutamine → Anthranilate + L-Glutamate + H+ + Pyruvate | cytosol | 4.1.3.27 | WP_072480694.1 or WP_072481090.1 | -
Anthranilate phosphoribosyltransferase | Anthranilate + 5-Phospho-alpha-D-ribose 1-diphosphate → Diphosphate + N-(5-Phospho-D-ribosyl)anthranilate | cytosol | 2.4.2.18 | WP_072480784.1 | -
Phosphoribosylanthranilate isomerase (irreversible) | N-(5-Phospho-D-ribosyl)anthranilate → 1-(2-Carboxyphenylamino)-1-deoxy-D-ribulose 5-phosphate | cytosol | 5.3.1.24 | WP_072480715.1 | -
Indole-3-glycerol-phosphate synthase | 1-(2-Carboxyphenylamino)-1-deoxy-D-ribulose 5-phosphate + H+ → C'-(3-Indolyl)-glycerol 3-phosphate + CO2 + H2O | cytosol | 4.1.1.48 | WP_072480692.1 | -
Tryptophan synthase (indoleglycerol phosphate) | C'-(3-Indolyl)-glycerol 3-phosphate + L-Serine → Glyceraldehyde 3-phosphate + H2O + L-Tryptophan | cytosol | 4.2.1.20 | WP_072480691.1 and WP_072482387.1 | -
Tryptophan synthase (indoleglycerol phosphate) | C'-(3-Indolyl)-glycerol 3-phosphate → Glyceraldehyde 3-phosphate + Indole | cytosol | 4.2.1.20 | WP_072480691.1 and WP_072482387.1 | -
Tryptophan synthase (indole) | Indole + L-Serine → H2O + L-Tryptophan | cytosol | 4.2.1.20 | WP_072477116.1 or (WP_072480691.1 and WP_072482387.1) | -
Phenylalanine transaminase | 2-Oxoglutarate + L-Phenylalanine ⇌ L-Glutamate + Phenylpyruvate | cytosol | 2.6.1.9 | WP_072475334.1 or WP_072480897.1 or WP_084742743.1 or WP_084742883.1 or WP_084743280.1 | -
Tyrosine transaminase | 2-Oxoglutarate + L-Tyrosine ⇌ 3-(4-Hydroxyphenyl)pyruvate + L-Glutamate | cytosol | 2.6.1.1, 2.6.1.5, 2.6.1.57 | WP_072480897.1 or WP_084742743.1 or WP_084743280.1 | -
Chorismate mutase | Chorismate → Prephenate | cytosol | 5.4.99.5 | WP_072481625.1 | -
Prephenate dehydrogenase | Nicotinamide adenine dinucleotide + Prephenate → 3-(4-Hydroxyphenyl)pyruvate + CO2 + Nicotinamide adenine dinucleotide - reduced | cytosol | 1.3.1.12 | WP_072475029.1 | -
Prephenate dehydratase | H+ + Prephenate → CO2 + H2O + Phenylpyruvate | cytosol | 4.2.1.91 | WP_072475177.1 | -

Subsystem: Tyrosine, Tryptophan, and Phenylalanine Metabolism